One subsystem of Hypericibacter-adhaerens (paromita98/RECONSTRUCTION-OF-GENOME-SCALE-METABOLIC-MODEL), a genome-scale metabolic model of Hypericibacter adhaerens: 13 reactions and 15 genes.

1. acetyl-CoA:phosphate acetyltransferase, EC 2.3.1.8
   Phosphate + Acetyl-CoA <-> CoA + Acetylphosphate  (cytosol)

2. ATP:acetate phosphotransferase, EC 2.7.2.1
   ATP + Acetate <-> ADP + Acetylphosphate  (cytosol)
   Genes: NZ_CP042582_1_1335002_1333824 or NZ_CP042582_1_969513_970649

3. (S)-malate:NAD+ oxidoreductase, EC 1.1.1.37
   NAD + L-Malate <-> H+ + NADH + Oxaloacetate  (cytosol)
   Genes: NZ_CP042582_1_4872494_4873447 or NZ_CP042582_1_5237069_5236122

4. (R)-Methylmalonyl-CoA CoA-carbonylmutase, EC 5.4.99.2
   L-methylmalonyl-CoA <-> Succinyl-CoA  (cytosol)
   Genes: NZ_CP042582_1_4775130_4773013 or NZ_CP042582_1_4912796_4910910

5. (S)-malate hydro-lyase (fumarate-forming), EC 4.2.1.2
   L-Malate <-> H2O + Fumarate  (cytosol)
   Genes: NZ_CP042582_1_1360981_1359605

6. fumarate reductase, EC 1.3.5.1
   Fumarate + Menaquinol 8 -> Succinate + Menaquinone 8  (cytosol)
   Genes: NZ_CP042582_1_5242369_5241689 or NZ_CP042582_1_5247734_5245953

7. fumarate reductase complex (i.e. FRD, involved in anaerobic respiration, repressed in aerobic respiration), EC 1.3.5.1
   Succinate + Ubiquinone-8 -> Fumarate + Ubiquinol-8  (cytosol)
   Genes: NZ_CP042582_1_5242369_5241689 or NZ_CP042582_1_5247734_5245953

8. fumarate reductase, EC 1.3.5.1
   Fumarate + 2-Demethylmenaquinol 8 -> Succinate + 2-Demethylmenaquinone 8  (cytosol)
   Genes: NZ_CP042582_1_5242369_5241689 or NZ_CP042582_1_5247734_5245953

9. Succinic dehydrogenase, EC 1.3.5.1
   Succinate + Ubiquinone-6 -> Fumarate + Ubiquinol-6  (cytosol)
   Genes: NZ_CP042582_1_5242369_5241689 or NZ_CP042582_1_5247734_5245953

10. succinate dehydrogenase (menaquinol 7:0 proton), EC 1.3.5.1
   Fumarate [cytosol] + mql7 [extracellular space] <-> Succinate [cytosol] + Menaquinone 7 [extracellular space]
   Genes: NZ_CP042582_1_5242369_5241689 or NZ_CP042582_1_5247734_5245953

11. succinate dehydrogenase (methylmenaquinol 7: 0proton), EC 1.3.5.1
   Fumarate [cytosol] + methymenaquinol 7 [extracellular space] -> Succinate [cytosol] + methylmenaquinone 7 [extracellular space]
   Genes: NZ_CP042582_1_5242369_5241689 or NZ_CP042582_1_5247734_5245953

12. Methylmalonyl-CoA epimerase, EC 5.1.99.1
   L-methylmalonyl-CoA <-> D-methylmalonyl-CoA  (cytosol)
   Genes: NZ_CP042582_1_2601987_2601586

13. methylmalonyl-CoA carboxy-lyase, EC 4.1.1.9
   H+ + L-methylmalonyl-CoA -> CO2 + Propionyl-CoA  (cytosol)
   Genes: NZ_CP042582_1_1431674_1432903 or NZ_CP042582_1_1912744_1911545 or NZ_CP042582_1_2110113_2111642 or NZ_CP042582_1_2123568_2125187 or NZ_CP042582_1_3498466_3497210

Subsystem: (S)-lactate fermentation to propanoate, acetate and hydrogen